# Cell cycle organisation > mitosis and meiosis > metaphase to anaphase transition > Anaphase-Promoting Complex/Cyclosome (APC/C)-dependent ubiquitination > APC/C E3 ubiquitin protein ligase complex > catalytic core subcomplex

Organism: Actinidia chinensis
Source: MapMan bin assignment (PLAZA 5.0)

Cell cycle organisation > mitosis and meiosis > metaphase to anaphase transition > Anaphase-Promoting Complex/Cyclosome (APC/C)-dependent ubiquitination > APC/C E3 ubiquitin protein ligase complex > catalytic core subcomplex > scaffold component APC2 (1):
- Actinidia33215

Cell cycle organisation > mitosis and meiosis > metaphase to anaphase transition > Anaphase-Promoting Complex/Cyclosome (APC/C)-dependent ubiquitination > APC/C E3 ubiquitin protein ligase complex > catalytic core subcomplex > component APC11 (1):
- Actinidia01661

Identifier: 13.3.3.1.1.3
Parent bin: Cell cycle organisation > mitosis and meiosis > metaphase to anaphase transition > Anaphase-Promoting Complex/Cyclosome (APC/C)-dependent ubiquitination > APC/C E3 ubiquitin protein ligase complex
Child terms with annotated genes: Cell cycle organisation > mitosis and meiosis > metaphase to anaphase transition > Anaphase-Promoting Complex/Cyclosome (APC/C)-dependent ubiquitination > APC/C E3 ubiquitin protein ligase complex > catalytic core subcomplex > scaffold component APC2 (1); Cell cycle organisation > mitosis and meiosis > metaphase to anaphase transition > Anaphase-Promoting Complex/Cyclosome (APC/C)-dependent ubiquitination > APC/C E3 ubiquitin protein ligase complex > catalytic core subcomplex > component APC11 (1)
